Alternate Carbon Metabolism in Brachybacterium nesterenkovii CIP104813
Subsystem of EMBL GEMs Brachybacterium nesterenkovii CIP104813, a genome-scale metabolic model of Brachybacterium nesterenkovii CIP104813. It holds 66 reactions and 63 genes.
The model file names no subsystems; reactions are grouped by the subsystem or pathway that their identifiers have in BiGG, VMH, KEGG or MetaCyc, so a group may be only a fragment of its pathway.

reaction | equation | compartment | EC | gene rule | PMID
2hh24dd hydratase | H2O + 2-Hydroxyhepta-2-4-dienedioate → 2,4-Dihydroxyhept-2-enedioate | cytosol | - | WP_087104429.1 | -
2,4-dihydroxyhept-2-ene-1,7-dioic acid aldolase | 2,4-Dihydroxyhept-2-enedioate → Pyruvate + Succinic semialdehyde | cytosol | 4.1.2.52 | - | -
5-dehydro-D-gluconate reductase | 5-Dehydro-D-gluconate + H+ + Nicotinamide adenine dinucleotide phosphate - reduced ⇌ D-Gluconate + Nicotinamide adenine dinucleotide phosphate | cytosol | 1.1.1.69 | WP_087101754.1 or WP_087104820.1 or WP_087104956.1 | -
Gluconokinase | ATP + D-Gluconate → 6-Phospho-D-gluconate + ADP + H+ | cytosol | 2.7.1.12 | WP_087102849.1 | -
N-acetylmuramate 6-phosphate hydrolase | N-acetylmuramate 6-phosphate + H2O → N-Acetyl-D-glucosamine 6-phosphate + D-Lactate | cytosol | 4.2.1.126 | WP_087103862.1 | -
N-acetylglucosamine-6-phosphate deacetylase | N-Acetyl-D-glucosamine 6-phosphate + H2O → Acetate + D-Glucosamine 6-phosphate | cytosol | 3.5.1.25 | WP_087104738.1 | -
Glucosamine-6-phosphate deaminase | D-Glucosamine 6-phosphate + H2O → D-Fructose 6-phosphate + Ammonium | cytosol | 3.5.99.6 | WP_087105122.1 | -
D-fructose 6-phosphate phosphatase | D-Fructose 6-phosphate + H2O → D-Fructose + Phosphate | cytosol | - | WP_087104982.1 | -
Hexokinase (D-fructose:ATP) | ATP + D-Fructose → ADP + D-Fructose 6-phosphate + H+ | cytosol | 2.7.1.4 | WP_087104177.1 | -
Mannose-6-phosphate isomerase | D-Mannose 6-phosphate ⇌ D-Fructose 6-phosphate | cytosol | 5.3.1.8 | WP_087104668.1 or WP_087105137.1 | -
Xylose isomerase | D-Glucose ⇌ D-Fructose | cytosol | 5.3.1.5 | WP_087103710.1 | -
N-acetylmannosamine 6-phosphate epimerase | N-Acetyl-D-mannosamine 6-phosphate ⇌ N-Acetyl-D-glucosamine 6-phosphate | cytosol | 5.1.3.9 | WP_087104220.1 | -
Aldehyde dehydrogenase (butanal, NAD) | Butanal + H2O + Nicotinamide adenine dinucleotide → Butyrate (n-C4:0) + 2 H+ + Nicotinamide adenine dinucleotide - reduced | cytosol | - | WP_087102050.1 | -
Butyraldehyde:ferredoxin oxidoreductase | Butanal + H2O + Ferredoxin (oxidized form 4:2) ⇌ Butyrate (n-C4:0) + 3 H+ + Ferredoxin (reduced form 4:2) | cytosol | - | - | -
Pyruvate synthase | 2-Oxobutanoate + Coenzyme A + Ferredoxin (oxidized form 4:2) ⇌ CO2 + H+ + Propanoyl-CoA + Ferredoxin (reduced form 4:2) | cytosol | - | - | -
L-arabinose isomerase | L-Arabinose ⇌ L-Ribulose | cytosol | 5.3.1.4 | WP_087104800.1 | -
L-ribulokinase (L-ribulose) | ATP + L-Ribulose → ADP + H+ + L-Ribulose 5-phosphate | cytosol | 2.7.1.16 | WP_087104809.1 | -
L-ribulose-phosphate 4-epimerase | L-Ribulose 5-phosphate ⇌ D-Xylulose 5-phosphate | cytosol | 5.1.3.4 | WP_087104801.1 | -
Arginine deiminase | L-Arginine + H2O → L-Citrulline + Ammonium | cytosol | 3.5.3.6 | WP_087104033.1 | -
6-phospho-beta-glucosidase | H2O + 6pgg c → D-Glucose 6-phosphate + D-Glucose | cytosol | - | WP_087104929.1 | -
Phosphoglucomutase | D-Glucose 1-phosphate ⇌ D-Glucose 6-phosphate | cytosol | 5.4.2.5 | WP_087102203.1 or WP_087103192.1 | -
Alpha,alpha-trehalose-phosphate synthase (UDP-forming) | D-Glucose 6-phosphate + UDPglucose → H+ + Alpha,alpha'-Trehalose 6-phosphate + UDP | cytosol | 2.4.1.15 | WP_087102101.1 | -
Trehalose-6-phosphate hydrolase | H2O + Alpha,alpha'-Trehalose 6-phosphate → D-Glucose 6-phosphate + D-Glucose | cytosol | 3.2.1.93 | WP_087104743.1 | -
Diacetylchitobiose-6-phosphate hydrolase | Diacetylchitobiose-6-phosphate + H2O → N-Acetyl-D-glucosamine + N-Acetyl-D-glucosamine 6-phosphate | cytosol | - | WP_087104929.1 | -
Deoxyribokinase | ATP + Deoxyribose → 2-Deoxy-D-ribose 5-phosphate + ADP + H+ | cytosol | 2.7.1.15 | WP_087104933.1 | -
Deoxyribose-phosphate aldolase | 2-Deoxy-D-ribose 5-phosphate → Acetaldehyde + Glyceraldehyde 3-phosphate | cytosol | 4.1.2.4 | WP_087103472.1 | -
Aldehyde dehydrogenase (acetaldehyde, NAD) | Acetaldehyde + H2O + Nicotinamide adenine dinucleotide → Acetate + 2 H+ + Nicotinamide adenine dinucleotide - reduced | cytosol | 1.2.1.5 | WP_087102050.1 | -
Beta-fructofuranosidase | H2O + Sucrose 6-phosphate → D-Fructose + D-Glucose 6-phosphate | cytosol | 3.2.1.26 | WP_087105085.1 | -
Formyl-CoA Transferase | Formyl-CoA + Oxalate ⇌ Formate + Oxalyl-CoA | cytosol | 2.8.3.16 | WP_087104139.1 | -
Fructose-1-phosphate kinase | ATP + D-Fructose 1-phosphate → ADP + D-Fructose 1,6-bisphosphate + H+ | cytosol | 2.7.1.56 | WP_087103765.1 | -
A-galactosidase (melibiose) | H2O + Melibiose → D-Galactose + D-Glucose | cytosol | 3.2.1.22 | WP_087103181.1 or WP_087105285.1 | -
Galactokinase | ATP + D-Galactose ⇌ ADP + Alpha-D-Galactose 1-phosphate + H+ | cytosol | 2.7.1.6 | WP_087105218.1 | -
UDPglucose--hexose-1-phosphate uridylyltransferase | Alpha-D-Galactose 1-phosphate + UDPglucose ⇌ D-Glucose 1-phosphate + UDPgalactose | cytosol | 2.7.7.12 | - | -
UDPglucose 4-epimerase | UDPglucose ⇌ UDPgalactose | cytosol | 5.1.3.2 | WP_087101803.1 or WP_087103427.1 or WP_087104698.1 | -
Hydroxypyruvate reductase (NADH) | H+ + Hydroxypyruvate + Nicotinamide adenine dinucleotide - reduced → (R)-Glycerate + Nicotinamide adenine dinucleotide | cytosol | 1.1.1.81 | WP_087101874.1 | -
Ketoinositol reductase | Myo-Inositol + Nicotinamide adenine dinucleotide phosphate ⇌ H+ + Nicotinamide adenine dinucleotide phosphate - reduced + 2-Inosose | cytosol | - | - | -
B-galactosidase | H2O + Lactose → D-Galactose + D-Glucose | cytosol | 3.2.1.23 | WP_087101597.1 or WP_087103279.1 or WP_087103976.1 | -
B-galactosidase | H2O + Lactose → D-Galactose + D-Glucose | periplasm | 3.2.1.23 | WP_087101597.1 or WP_087103283.1 | -
Lactaldehyde dehydrogenase | H2O + L-Lactaldehyde + Nicotinamide adenine dinucleotide → 2 H+ + L-Lactate + Nicotinamide adenine dinucleotide - reduced | cytosol | 1.2.1.22 | WP_087102050.1 | -
Maltose trehalose isomerase | Trehalose ⇌ Maltose | cytosol | 5.4.99.16 | WP_087104796.1 or WP_087105166.1 | -
Amylomaltase (maltotriose) | Maltose + Maltotriose → D-Glucose + Maltotetraose | cytosol | 2.4.1.25 | WP_087105102.1 | -
Amylomaltase (maltotetraose) | Maltose + Maltotetraose → D-Glucose + Maltopentaose | cytosol | 2.4.1.25 | WP_087105102.1 | -
Amylomaltase (maltopentaose) | Maltose + Maltopentaose → D-Glucose + Maltohexaose | cytosol | 2.4.1.25 | WP_087105102.1 | -
Amylomaltase (maltohexaose) | Maltose + Maltohexaose → D-Glucose + Maltoheptaose | cytosol | 2.4.1.25 | WP_087105102.1 | -
Maltodextrin glucosidase (maltoheptaose) | H2O + Maltoheptaose → D-Glucose + Maltohexaose | cytosol | 3.2.1.20 | WP_087105285.1 | -
Maltodextrin glucosidase (maltohexaose) | H2O + Maltohexaose → D-Glucose + Maltopentaose | cytosol | 3.2.1.20 | WP_087105285.1 | -
Maltodextrin glucosidase (maltopentaose) | H2O + Maltopentaose → D-Glucose + Maltotetraose | cytosol | 3.2.1.74 | WP_087105285.1 | -
Maltodextrin glucosidase (maltotetraose) | H2O + Maltotetraose → D-Glucose + Maltotriose | cytosol | - | WP_087105285.1 | -
Maltodextrin glucosidase (maltotriose) | H2O + Maltotriose → D-Glucose + Maltose | cytosol | 3.2.1.20 | WP_087105285.1 | -
2-Oxobutanoate formate lyase | 2-Oxobutanoate + Coenzyme A → Formate + Propanoyl-CoA | cytosol | 2.3.1.54 | WP_087105041.1 or (WP_087105039.1 and WP_087105040.1) or (WP_087105039.1 and WP_087105041.1) | -
Phosphoglycolate phosphatase | 2-Phosphoglycolate + H2O → Glycolate + Phosphate | cytosol | 3.1.3.18 | WP_087102201.1 or WP_087104338.1 | -
Phosphomannomutase | D-Mannose 1-phosphate ⇌ D-Mannose 6-phosphate | cytosol | 5.4.2.8 | WP_087103095.1 or WP_087103467.1 or WP_087103487.1 | -
Mannose 6-phosphate phosphatase | H2O + D-Mannose 6-phosphate → D-Mannose + Phosphate | cytosol | - | WP_087104982.1 or WP_087105212.1 | -
Hexokinase (D-mannose:ATP) | ATP + D-Mannose → ADP + H+ + D-Mannose 6-phosphate | cytosol | 2.7.1.7 | - | -
Sucrose hydrolyzing enzyme | H2O + Sucrose → D-Fructose + D-Glucose | cytosol | 3.2.1.48 | WP_087105085.1 | -
Xylose isomerase | D-Xylose ⇌ D-Xylulose | cytosol | 5.3.1.5 | WP_087103710.1 | -
Xylulokinase | ATP + D-Xylulose → ADP + H+ + D-Xylulose 5-phosphate | cytosol | 2.7.1.17 | WP_087104803.1 | -
L-xylulokinase | ATP + L-Xylulose → ADP + H+ + L-Xylulose 5-phosphate | cytosol | 2.7.1.53 | - | -
L-xylulose 5-phosphate 3-epimerase | L-Xylulose 5-phosphate → L-Ribulose 5-phosphate | cytosol | 5.1.3.22 | WP_087104801.1 | -
Dihydroxyacetone phosphotransferase | Dihydroxyacetone + Phosphoenolpyruvate → Dihydroxyacetone phosphate + Pyruvate | cytosol | 2.7.1.121 | WP_087101565.1 and WP_087101567.1 and WP_087104167.1 and WP_087104169.1 and WP_087104170.1 | -
Glycerol-3-phosphate dehydrogenase (NADP) | Glycerol 3-phosphate + Nicotinamide adenine dinucleotide phosphate ⇌ Dihydroxyacetone phosphate + H+ + Nicotinamide adenine dinucleotide phosphate - reduced | cytosol | 1.1.1.94 | WP_087105191.1 | -
Glycerol-3-phosphatase | Glycerol 3-phosphate + H2O → Glycerol + Phosphate | cytosol | 3.1.3.21 | WP_087103677.1 or WP_087104982.1 | -
Glycerol dehydrogenase | Glycerol + Nicotinamide adenine dinucleotide → Dihydroxyacetone + H+ + Nicotinamide adenine dinucleotide - reduced | cytosol | 1.1.1.6 | WP_087104909.1 | -
Glycerol kinase | ATP + Glycerol → ADP + Glycerol 3-phosphate + H+ | cytosol | 2.7.1.30 | WP_087103321.1 | -
Ribose 5-phosphate phosphatase | H2O + Alpha-D-Ribose 5-phosphate → Phosphate + D-Ribose | cytosol | - | WP_087104982.1 | -
Ribokinase | ATP + D-Ribose → ADP + H+ + Alpha-D-Ribose 5-phosphate | cytosol | 2.7.1.15 | WP_087101641.1 or WP_087104933.1 | -